Pathway: Fluorobenzoate degradation - Mycolicibacterium senegalense
KEGG pathway msen00364
Organism: Mycolicibacterium senegalense (Prokaryotes > Bacteria > Actinomycetota > Mycolicibacterium)
Projected from a reference pathway through KEGG orthologs, so not all of it need apply to this organism.
Class: Metabolism > Xenobiotics biodegradation and metabolism

Reactions
* 5-Fluoromuconolactone => 2-Maleylacetate. 5-Fluoromuconolactone + H2O <=> 2-Maleylacetate + Hydrofluoric acid (R08120, EC 3.1.1.45). Catalysed by carboxymethylenebutenolidase: K3U95_13675, K3U95_17275, K3U95_18010, K3U95_00160.
* 4-Fluoromuconolactone => 2-Maleylacetate. 4-Fluoromuconolactone + H2O <=> 2-Maleylacetate + Hydrofluoric acid (R08121, EC 3.1.1.45). Catalysed by carboxymethylenebutenolidase: K3U95_13675, K3U95_17275, K3U95_18010, K3U95_00160.
